Organism: Nonomuraea jabiensis. Proteins placed by automatic annotation (unreviewed entries).

Sub-pathway: L-alanine and anthranilate from L-kynurenine
Step 1 of 1: kynureninase (EC 3.7.1.3). Genes: kynU (HD596_002388, A0A7W9L9J3)
  L-kynurenine + H2O = anthranilate + L-alanine + H(+) [RHEA:16813]
  3-hydroxy-L-kynurenine + H2O = 3-hydroxyanthranilate + L-alanine + H(+) [RHEA:25143]

Pathway: L-kynurenine degradation (amino-acid degradation) in Nonomuraea jabiensis.
